MapMan bin: Lipid metabolism > glycerolipid biosynthesis > phosphatidylcholine > choline homeostasis > phosphocholine phosphatase
Species: Gossypium hirsutum
Database: MapMan bin assignment (PLAZA 5.0)
Identifier: 5.2.5.5.1
Parent bin: Lipid metabolism > glycerolipid biosynthesis > phosphatidylcholine > choline homeostasis

Genes assigned to this bin (15):
Gohir.D05G136250 Gohir.A05G134100 Gohir.D05G136100 Gohir.D10G063200 Gohir.A05G029000 Gohir.A10G065300 Gohir.D10G066750 Gohir.A05G134200 Gohir.D05G136200 Gohir.A10G061800 Gohir.A05G134150 Gohir.A10G061700 Gohir.A05G134000 Gohir.D05G030500 Gohir.D10G062900
